FMN biosynthesis in Alteribacillus bidgolensis

Class: Cofactor biosynthesis. Proteins placed by automatic annotation (unreviewed entries).

Sub-pathway: FMN from riboflavin (ATP route)
Step 1 of 1: riboflavin kinase (EC 2.7.1.26); FAD synthase (EC 2.7.7.2). Genes: SAMN05216352_103407 (A0A1G8GHR5), SAMN05216352_104240 (A0A1G8HFQ2), SAMN05216352_1223 (A0A1G8QUT1)
  riboflavin + ATP = FMN + ADP + H(+) [RHEA:14357]
  FMN + ATP + H(+) = FAD + diphosphate [RHEA:17237]
